Fatty Acid Degradation in Streptomyces megasporus NRRL B 16372
Subsystem of EMBL GEMs Streptomyces megasporus NRRL B 16372, a genome-scale metabolic model of Streptomyces megasporus NRRL B 16372. It holds 3 reactions and 6 genes.
The model file names no subsystems; reactions are grouped by the subsystem or pathway that their identifiers have in BiGG, VMH, KEGG or MetaCyc, so a group may be only a fragment of its pathway.

reaction | equation | compartment | EC | gene rule | PMID
Acyl-CoA dehydrogenase (butanoyl-CoA) | Crotonoyl-CoA + H+ + Nicotinamide adenine dinucleotide - reduced -> Butanoyl-CoA + Nicotinamide adenine dinucleotide | cytosol | 1.3.99.2 | WP_031509549.1 or WP_031509747.1 or WP_031511164.1 | -
Acyl-CoA dehydrogenase (hexanoyl-CoA) | H+ + Trans-Hex-2-enoyl-CoA + Nicotinamide adenine dinucleotide - reduced -> Hexanoyl-CoA (n-C6:0CoA) + Nicotinamide adenine dinucleotide | cytosol | 1.3.1.44 | WP_031509747.1 or WP_031511164.1 | -
Fatty acid  CoA ligase  tetradecanoate | ATP + Coenzyme A + Tetradecanoate (n-C14:0) -> AMP + Diphosphate + Tetradecanoyl-CoA (n-C14:0CoA) | cytosol | - | WP_031510079.1 or WP_031510373.1 or WP_051717063.1 | -

Genes: WP_031509549.1, WP_031509747.1, WP_031511164.1, WP_031510079.1, WP_031510373.1, WP_051717063.1